# Enzyme classification > EC_1 oxidoreductases > EC_1 > 11 oxidoreductase acting on peroxide as acceptor

Organism: Chondrus crispus
Source: MapMan bin assignment (Mercator4 X4, Ensembl Plants 39)

Genes assigned to this bin (1):
- CHC_T00005923001 (hypothetical protein)

Identifier: 50.1.11
Parent bin: Enzyme classification > EC_1 oxidoreductases
